Organism: Flavobacterium aurantiibacter. Proteins placed by automatic annotation (unreviewed entries).

Sub-pathway: GMP from XMP (L-Gln route)
Step 1 of 1: GMP synthase (glutamine-hydrolyzing) (EC 6.3.5.2). Genes: guaA (CHX27_02910, A0A256A235)
  XMP + L-glutamine + ATP + H2O = GMP + L-glutamate + AMP + diphosphate + 2 H(+) [RHEA:11680]

Pathway: GMP biosynthesis (purine metabolism) in Flavobacterium aurantiibacter.
